L-threonine biosynthesis in Ureibacillus chungkukjangi

Class: Amino-acid biosynthesis. Proteins placed by automatic annotation (unreviewed entries).

Sub-pathway: L-threonine from L-aspartate
Step 1 of 5: aspartate kinase (EC 2.7.2.4). Genes: BJ095_10736 (A0A318TPL8), BJ095_101189 (A0A318TZ38)
  L-aspartate + ATP = 4-phospho-L-aspartate + ADP [RHEA:23776]
Step 2 of 5: aspartate-semialdehyde dehydrogenase (EC 1.2.1.11). Genes: asd (BJ095_12032, A0A318TJ69)
  L-aspartate 4-semialdehyde + phosphate + NADP(+) = 4-phospho-L-aspartate + NADPH + H(+) [RHEA:24284]
Step 3 of 5: homoserine dehydrogenase (EC 1.1.1.3). Genes: BJ095_12918 (A0A318TGL6), BJ095_12737 (A0A318THM1)
  L-homoserine + NADP(+) = L-aspartate 4-semialdehyde + NADPH + H(+) [RHEA:15761]
Step 4 of 5: homoserine kinase (EC 2.7.1.39). Genes: thrB (BJ095_10819, A0A318TU61)
  L-homoserine + ATP = O-phospho-L-homoserine + ADP + H(+) [RHEA:13985]
Step 5 of 5: threonine synthase (EC 4.2.3.1). Genes: BJ095_10818 (A0A318TRN8)
  O-phospho-L-homoserine + H2O = L-threonine + phosphate [RHEA:10840]
